Organism: Lonicera japonica
Source: MapMan bin assignment (PLAZA 5.0)

Genes assigned to this bin (2):
- Lju41A10G41
- Lj3A909T47

MapMan bin: RNA processing > pre-mRNA splicing > spliceosome-associated non-snRNP factor activities > splicing factor (PTB)
Identifier: 16.2.6.7
Parent bin: RNA processing > pre-mRNA splicing > spliceosome-associated non-snRNP factor activities
